Organism: Oropetium thomaeum
Source: MapMan bin assignment (PLAZA 5.0)

Genes assigned to this bin (6):
Ot_Chr1_g14323, Ot_Chr1_gn31148, Ot_Chr3_g25069, Ot_Chr4_g19764, Ot_Chr5_gn36279, Ot_Chr6_g01911

MapMan bin: Solute transport > carrier-mediated transport > CDF superfamily > CaCA family > cation antiporter (CAX)
Identifier: 24.2.9.1.1
Parent bin: Solute transport > carrier-mediated transport > CDF superfamily > CaCA family
